Solute transport > carrier-mediated transport > APC superfamily > AAAP family > gamma-aminobutyric acid transporter (GAT)
Saccharum spontaneum, MapMan bin assignment (PLAZA 5.0)

Identifier: 24.2.3.4.6
Parent bin: Solute transport > carrier-mediated transport > APC superfamily > AAAP family

Genes assigned to this bin (10):
- Sspon.01G0017890-1P
- Sspon.01G0017890-2B
- Sspon.01G0017890-3C
- Sspon.01G0017890-4D
- Sspon.03G0011120-1A
- Sspon.03G0029330-1B
- Sspon.03G0029330-2C
- Sspon.03G0029330-3D
- Sspon.07G0000780-1A
- Sspon.07G0000780-2B
